One subsystem of EMBL GEMs Planomicrobium okeanokoites Marseille P2029, a genome-scale metabolic model of Planomicrobium okeanokoites Marseille P2029: 5 reactions and 5 genes.
The model file names no subsystems; reactions are grouped by the subsystem or pathway that their identifiers have in BiGG, VMH, KEGG or MetaCyc, so a group may be only a fragment of its pathway.

1. Isocitrate lyase, EC 4.1.3.1
   Isocitrate => Glyoxylate + Succinate  (cytosol)
   Genes: WP_084244607.1

2. Malic enzyme (NAD), EC 1.1.1.39
   L-Malate + NAD+ => CO2 + NADH + Pyruvate  (cytosol)
   Genes: WP_084242820.1

3. Malic enzyme (NADP), EC 1.1.1.40
   L-Malate + NADP+ => CO2 + NADPH + Pyruvate  (cytosol)
   Genes: WP_084242820.1

4. Inorganic diphosphatase, EC 3.6.1.1
   H2O + Diphosphate => H+ + 2 Phosphate  (cytosol)
   Genes: WP_084243076.1 or WP_084246826.1

5. Phosphoenolpyruvate carboxykinase, EC 4.1.1.49
   ATP + Oxaloacetate => ADP + CO2 + Phosphoenolpyruvate  (cytosol)
   Genes: WP_084246618.1

Genes: WP_084244607.1, WP_084242820.1, WP_084243076.1, WP_084246826.1, WP_084246618.1

Subsystem: Anaplerotic Reactions